Tetrahydrofolate interconversion in Bacillus salacetis

Class: One-carbon metabolism. Proteins placed by automatic annotation (unreviewed entries).

Member: glycine hydroxymethyltransferase (EC 2.1.2.1). Genes: glyA (D3H55_06660, A0A3A1R2K1)
  (6R)-5,10-methylene-5,6,7,8-tetrahydrofolate + glycine + H2O = (6S)-5,6,7,8-tetrahydrofolate + L-serine [RHEA:15481]
Member: formate--tetrahydrofolate ligase (EC 6.3.4.3). Genes: fhs (D3H55_11830, A0A3A1R1L9)
  (6S)-5,6,7,8-tetrahydrofolate + formate + ATP = (6R)-10-formyltetrahydrofolate + ADP + phosphate [RHEA:20221]
Member: methylenetetrahydrofolate dehydrogenase (NADP(+)) (EC 1.5.1.5); methenyltetrahydrofolate cyclohydrolase (EC 3.5.4.9). Genes: folD (D3H55_11205, A0A3A1QXY6)
  (6R)-5,10-methylene-5,6,7,8-tetrahydrofolate + NADP(+) = (6R)-5,10-methenyltetrahydrofolate + NADPH [RHEA:22812]
  (6R)-5,10-methenyltetrahydrofolate + H2O = (6R)-10-formyltetrahydrofolate + H(+) [RHEA:23700]
Member: methenyltetrahydrofolate cyclohydrolase (EC 3.5.4.9); methylenetetrahydrofolate dehydrogenase (NADP(+)) (EC 1.5.1.5). Genes: folD (D3H55_19740, A0A3A1QUQ8)
  (6R)-5,10-methenyltetrahydrofolate + H2O = (6R)-10-formyltetrahydrofolate + H(+) [RHEA:23700]
  (6R)-5,10-methylene-5,6,7,8-tetrahydrofolate + NADP(+) = (6R)-5,10-methenyltetrahydrofolate + NADPH [RHEA:22812]
